# Protein biosynthesis > ribosome biogenesis > small ribosomal subunit (SSU) > SSU processome > pre-40S ribosomal subunit nuclear assembly > assembly factor (RRP5)

Organism: Phyllostachys edulis
Source: MapMan bin assignment (PLAZA 5.0)

Genes assigned to this bin (2):
- PH02Gene41561
- PH02Gene45934

Identifier: 17.1.3.2.1.9
Parent bin: Protein biosynthesis > ribosome biogenesis > small ribosomal subunit (SSU) > SSU processome > pre-40S ribosomal subunit nuclear assembly
